Organism: Triatoma infestans. Proteins placed by automatic annotation (unreviewed entries).

Sub-pathway: glutathione from L-cysteine and L-glutamate
Step 1 of 2: glutamate--cysteine ligase (EC 6.3.2.2). Genes: A0A023F477
  L-cysteine + L-glutamate + ATP = gamma-L-glutamyl-L-cysteine + ADP + phosphate + H(+) [RHEA:13285]

Not placed at a step:
Other members. Genes: A0A023F8A9

Pathway: glutathione biosynthesis (sulfur metabolism) in Triatoma infestans.
